Menaquinone biosynthesis in Psychroserpens burtonensis

Class: Quinol/quinone metabolism. Proteins placed by automatic annotation (unreviewed entries).

Sub-pathway: menaquinol from 1,4-dihydroxy-2-naphthoate
Step 1 of 2: 1,4-dihydroxy-2-naphthoate polyprenyltransferase (EC 2.5.1.74). Genes: menA (ES692_10115, A0A5C7B7Z5)
  an all-trans-polyprenyl diphosphate + 1,4-dihydroxy-2-naphthoate + H(+) = a 2-demethylmenaquinol + CO2 + diphosphate [RHEA:26478]
Step 2 of 2: demethylmenaquinone methyltransferase (EC 2.1.1.163). Genes: ubiE (ES692_05135, A0A5C7B9B3)
  a 2-demethylmenaquinol + S-adenosyl-L-methionine = a menaquinol + S-adenosyl-L-homocysteine + H(+) [RHEA:42640]

Not placed at a step:
Member: 2-succinyl-5-enolpyruvyl-6-hydroxy-3-cyclohexene-1-carboxylic-acid synthase (EC 2.2.1.9). Genes: menD (ES692_10140, A0A5C7B664)
  isochorismate + 2-oxoglutarate + H(+) = 5-enolpyruvoyl-6-hydroxy-2-succinyl-cyclohex-3-ene-1-carboxylate + CO2 [RHEA:25593]
Member: 1,4-dihydroxy-2-naphthoyl-CoA synthase (EC 4.1.3.36). Genes: menB (ES692_10120, A0A5C7BFQ4)
  2-succinylbenzoyl-CoA + H(+) = 1,4-dihydroxy-2-naphthoyl-CoA + H2O [RHEA:26562]
